Glutathione metabolism in Mus spicilegus

Class: Sulfur metabolism. Proteins placed by automatic annotation (unreviewed entries).

Member: gamma-glutamyltransferase (EC 2.3.2.2); glutathione gamma-glutamate hydrolase (EC 3.4.19.13); leukotriene-C4 hydrolase (EC 3.4.19.14). Genes: ENSMSIG00000005737.1 (A0A8C6MR14)
  an N-terminal (5-L-glutamyl)-[peptide] + an alpha-amino acid = 5-L-glutamyl amino acid + an N-terminal L-alpha-aminoacyl-[peptide] [RHEA:23904]
  glutathione + H2O = L-cysteinylglycine + L-glutamate [RHEA:28807]
  an S-substituted glutathione + H2O = an S-substituted L-cysteinylglycine + L-glutamate [RHEA:59468]
  leukotriene C4 + H2O = leukotriene D4 + L-glutamate [RHEA:31563]
  S-[(2E,6E,10E)-geranylgeranyl]-L-glutathione + H2O = S-[(2E,6E,10E)-geranylgeranyl]-L-cysteinylglycine + L-glutamate [RHEA:65120]
Member: glutathione gamma-glutamate hydrolase (EC 3.4.19.13). Genes: ENSMSIG00000013497.1 (A0A8C6MVD3)
  glutathione + H2O = L-cysteinylglycine + L-glutamate [RHEA:28807]
  an S-substituted glutathione + H2O = an S-substituted L-cysteinylglycine + L-glutamate [RHEA:59468]
Member: glutathione gamma-glutamate hydrolase (EC 3.4.19.13); gamma-glutamyltransferase (EC 2.3.2.2). Genes: ENSMSIG00000002452.1 (A0A8C6G9C5)
  an S-substituted glutathione + H2O = an S-substituted L-cysteinylglycine + L-glutamate [RHEA:59468]
  an N-terminal (5-L-glutamyl)-[peptide] + an alpha-amino acid = 5-L-glutamyl amino acid + an N-terminal L-alpha-aminoacyl-[peptide] [RHEA:23904]
  glutathione + H2O = L-cysteinylglycine + L-glutamate [RHEA:28807]
Member: glutathione gamma-glutamate hydrolase (EC 3.4.19.13); gamma-glutamyltransferase (EC 2.3.2.2); leukotriene-C4 hydrolase (EC 3.4.19.14). Genes: ENSMSIG00000005782.1 (A0A8C6GJD5)
  an S-substituted glutathione + H2O = an S-substituted L-cysteinylglycine + L-glutamate [RHEA:59468]
  an N-terminal (5-L-glutamyl)-[peptide] + an alpha-amino acid = 5-L-glutamyl amino acid + an N-terminal L-alpha-aminoacyl-[peptide] [RHEA:23904]
  glutathione + H2O = L-cysteinylglycine + L-glutamate [RHEA:28807]
  leukotriene C4 + H2O = leukotriene D4 + L-glutamate [RHEA:31563]
  (13R)-S-glutathionyl-(14S)-hydroxy-(4Z,7Z,9E,11E,16Z,19Z)-docosahexaenoate + H2O = (13R)-S-cysteinylglycyl-(14S)-hydroxy-(4Z,7Z,9E,11E,16Z,19Z)-docosahexaenoate + L-glutamate [RHEA:53512]
Member: glutathione gamma-glutamate hydrolase (EC 3.4.19.13). Genes: ENSMSIG00000013497.1 (A0A8C6MVQ0)
  an S-substituted glutathione + H2O = an S-substituted L-cysteinylglycine + L-glutamate [RHEA:59468]
  glutathione + H2O = L-cysteinylglycine + L-glutamate [RHEA:28807]
